MapMan bin: Vesicle trafficking > multi-pathway trafficking regulation > target membrane fusion > SNARE membrane fusion complexes > non-SNARE-type phytolongin
Species: Chenopodium quinoa
Database: MapMan bin assignment (MapMan store resource 546)
Identifier: 22.5.3.1.6
Parent bin: Vesicle trafficking > multi-pathway trafficking regulation > target membrane fusion > SNARE membrane fusion complexes

Genes assigned to this bin (4):
- aur62006084-ra
- aur62013393-ra
- aur62019410-ra
- aur62038544-ra
